# Drug metabolism - cytochrome P450 - Glossina fuscipes (tsetse fly)
KEGG pathway gfs00982
Organism: Glossina fuscipes (tsetse fly) (Eukaryotes > Animals > Insects > Diptera)
The steps and any description are KEGG's general ones. This genome's genes are matched to them by orthology.
Class: Metabolism > Xenobiotics biodegradation and metabolism

[Reactions]
* Morphine (BAN) => Morphine-3-glucuronide. Morphine + UDP-glucuronate <=> Morphine-3-glucuronide + UDP (R08262, EC 2.4.1.17). Catalysed by glucuronosyltransferase: Ugt316A1 (119632689), 119633022, 119633023, 119633030, Ugt36A1 (119633615), 119634198, Ugt301D1 (119635361), Ugt317A1 (119641237), 119642268.
* Morphine (BAN) => Morphine-6-glucuronide. Morphine + UDP-glucuronate <=> Morphine-6-glucuronide + UDP (R08263, EC 2.4.1.17). Catalysed by glucuronosyltransferase: Ugt316A1, 119633022, 119633023, 119633030, Ugt36A1, 119634198, Ugt301D1, Ugt317A1, 119642268.
* Codeine (USP) => Codeine-6-glucuronide. UDP-glucuronate + Codeine <=> UDP + Codeine-6-glucuronide (R08261, EC 2.4.1.17). Catalysed by glucuronosyltransferase: Ugt316A1, 119633022, 119633023, 119633030, Ugt36A1, 119634198, Ugt301D1, Ugt317A1, 119642268.
* Aldophosphamide => 4-Glutathionyl cyclophosphamide. Aldophosphamide + Glutathione <=> 4-Glutathionyl cyclophosphamide + H2O (R08280, EC 2.5.1.18). Catalysed by glutathione S-transferase: 119633594, 119634660, GstD11 (119634763), GstE12 (119635964), 119636153, GstE11 (119636899), 119638553, 119638775, GstE14 (119641634), 119641809, Mgstl (119642153), GstT4 (119644751), 119645106; prostaglandin-H2 D-isomerase / glutathione transferase: GstS1 (119636186).
* Aldophosphamide => Alcophosphamide. Aldophosphamide + NADH + H+ <=> Alcophosphamide + NAD+ (R08281, EC 1.1.1.1). Catalysed by S-(hydroxymethyl)glutathione dehydrogenase / alcohol dehydrogenase: Fdh (119638934).
* Aldophosphamide => Carboxyphosphamide. Aldophosphamide + NAD+ + H2O <=> Carboxyphosphamide + NADH + H+ (R08282, EC 1.2.1.5). Catalysed by aldehyde dehydrogenase (NAD(P)+): Aldh-III (119636180).
* Aldophosphamide => Carboxyphosphamide. Aldophosphamide + NADP+ + H2O <=> Carboxyphosphamide + NADPH + H+ (R08283, EC 1.2.1.5). Catalysed by aldehyde dehydrogenase (NAD(P)+): Aldh-III.
* 2-Phenyl-1,3-propanediol monocarbamate => 3-Carbamoyl-2-phenylpropionaldehyde. 2-Phenyl-1,3-propanediol monocarbamate + NAD+ <=> 3-Carbamoyl-2-phenylpropionaldehyde + NADH + H+ (R08306, EC 1.1.1.1). Catalysed by S-(hydroxymethyl)glutathione dehydrogenase / alcohol dehydrogenase: Fdh.
* 3-Carbamoyl-2-phenylpropionaldehyde => 3-Carbamoyl-2-phenylpropionic acid. 3-Carbamoyl-2-phenylpropionaldehyde + NAD+ + H2O <=> 3-Carbamoyl-2-phenylpropionic acid + NADH + H+ (R08307, EC 1.2.1.5). Catalysed by aldehyde dehydrogenase (NAD(P)+): Aldh-III.
* 4-Hydroxy-5-phenyltetrahydro-1,3-oxazin-2-one => 5-Phenyl-1,3-oxazinane-2,4-dione. 4-Hydroxy-5-phenyltetrahydro-1,3-oxazin-2-one + NAD+ <=> 5-Phenyl-1,3-oxazinane-2,4-dione + NADH + H+ (R08310, EC 1.1.1.1). Catalysed by S-(hydroxymethyl)glutathione dehydrogenase / alcohol dehydrogenase: Fdh.
* Didemethylcitalopram => Citalopram aldehyde. Didemethylcitalopram + H2O + Oxygen <=> Citalopram aldehyde + Ammonia + Hydrogen peroxide (R08348, EC 1.4.3.4). Catalysed by monoamine oxidase: shps (119634545).
* Demethylcitalopram => Citalopram aldehyde. Demethylcitalopram + Oxygen + H2O <=> Citalopram aldehyde + Methylamine + Hydrogen peroxide (R08347, EC 1.4.3.4). Catalysed by monoamine oxidase: shps.
* Citalopram (USP/INN) => Citalopram aldehyde. Citalopram + Oxygen + H2O <=> Citalopram aldehyde + Dimethylamine + Hydrogen peroxide (R08346, EC 1.4.3.4). Catalysed by monoamine oxidase: shps.
